Organism: Parasynechococcus marenigrum WH 8102. Proteins placed by automatic annotation (unreviewed entries).

Sub-pathway: 7,8-dihydroneopterin triphosphate from GTP
Step 1 of 1: GTP cyclohydrolase I (EC 3.5.4.16). Genes: folE (SYNW1734, Q7U5H3)
  GTP + H2O = 7,8-dihydroneopterin 3'-triphosphate + formate + H(+) [RHEA:17473]

Pathway: 7,8-dihydroneopterin triphosphate biosynthesis (cofactor biosynthesis) in Parasynechococcus marenigrum WH 8102.
